EMBL GEMs Lutibacter oricola DSM 24956: Citric Acid Cycle
Organism: Lutibacter oricola DSM 24956
10 reactions and 11 genes.
The model file names no subsystems; reactions are grouped by the subsystem or pathway that their identifiers have in BiGG, VMH, KEGG or MetaCyc, so a group may be only a fragment of its pathway.

1. Oxoglutarate dehydrogenase (dihydrolipoamide S-succinyltransferase) (AKGDb), EC 2.3.1.61
   Coenzyme A + S Succinyldihydrolipoamide => Succinyl-CoA + Dihydrolipoamide  (cytosol)
   Genes: WP_090123548.1 or WP_090126165.1

2. Succinyl-CoA synthetase (ADP-forming) (SUCOAS), EC 6.2.1.5
   ATP + Coenzyme A + Succinate <=> ADP + Phosphate + Succinyl-CoA  (cytosol)
   Genes: WP_090120789.1 and WP_090121723.1

3. Fumarase (FUM), EC 4.2.1.2
   Fumarate + H2O <=> L-Malate  (cytosol)
   Genes: WP_090120584.1

4. Malate dehydrogenase (MDH), EC 1.1.1.37
   L-Malate + Nicotinamide adenine dinucleotide <=> H+ + Nicotinamide adenine dinucleotide - reduced + Oxaloacetate  (cytosol)
   Genes: WP_090123228.1

5. Citrate synthase (CS), EC 2.3.3.3
   Acetyl-CoA + H2O + Oxaloacetate => Citrate + Coenzyme A + H+  (cytosol)
   Genes: WP_090122339.1

6. Aconitase (ACONT), EC 4.2.1.3
   Citrate <=> Isocitrate  (cytosol)
   Genes: WP_090121419.1

7. Aconitase (half-reaction B, Isocitrate hydro-lyase) (ACONTb), EC 4.2.1.3
   Cis-Aconitate + H2O <=> Isocitrate  (cytosol)
   Genes: WP_090121419.1

8. Isocitrate dehydrogenase (NADP) (ICDHyr), EC 1.1.1.42
   Isocitrate + Nicotinamide adenine dinucleotide phosphate <=> 2-Oxoglutarate + CO2 + Nicotinamide adenine dinucleotide phosphate - reduced  (cytosol)
   Genes: WP_090123756.1

9. 2-Oxogluterate dehydrogenase (AKGDH), EC 2.3.1.61
   2-Oxoglutarate + Coenzyme A + Nicotinamide adenine dinucleotide => CO2 + Nicotinamide adenine dinucleotide - reduced + Succinyl-CoA  (cytosol)
   Genes: WP_090124896.1 and WP_090126165.1 and WP_090126169.1

10. Aconitase (half-reaction A, Citrate hydro-lyase) (ACONTa), EC 4.2.1.3
   Citrate <=> Cis-Aconitate + H2O  (cytosol)
   Genes: WP_090121419.1